Organism: Fusarium vanettenii 77-13-4. Proteins placed by automatic annotation (unreviewed entries).

Sub-pathway: (R,R)-butane-2,3-diol from pyruvate
Step 2 of 3: acetolactate decarboxylase (EC 4.1.1.5). Genes: NECHADRAFT_97702 (C7ZEL5)
  (2S)-2-acetolactate + H(+) = (R)-acetoin + CO2 [RHEA:21580]

Pathway: (R,R)-butane-2,3-diol biosynthesis (polyol metabolism) in Fusarium vanettenii 77-13-4.
